EMBL GEMs Desulfovibrio alcoholivorans DSM 5433: genome-scale metabolic model of Desulfovibrio alcoholivorans DSM 5433
Built automatically with CarveMe from the RefSeq genome (Machado et al. 2018, PMID 30192979).

The model has 1461 reactions, 1083 metabolites and 733 genes. Metabolites by compartment: cytosol 771, periplasm 176, extracellular space 136.
The model file names no subsystems; reactions are grouped by the subsystem or pathway that their identifiers have in BiGG, VMH, KEGG or MetaCyc, so a group may be only a fragment of its pathway.

Subsystems (reactions, genes):
- Exchange and demand reactions: 140, 0
- Cofactor and Prosthetic Group Biosynthesis: 114, 95
- Glycerophospholipid metabolism: 112, 15
- Cell Envelope Biosynthesis: 109, 46
- Transport, Inner Membrane: 93, 50
- Nucleotide Salvage Pathway: 88, 54
- Transport, Outer Membrane Porin: 67, 3
- Lipopolysaccharide Biosynthesis / Recycling: 56, 15
- Transport: 52, 61
- Alternate Carbon Metabolism: 51, 62
- Transport, extracellular: 38, 19
- Membrane Lipid Metabolism: 36, 8
- Inorganic Ion Transport and Metabolism: 32, 25
- Murein Recycling: 27, 18
- Arginine and proline metabolism: 24, 24
- Purine and Pyrimidine Biosynthesis: 23, 27
- Reactions with no subsystem: 21, 20
- Tyrosine, Tryptophan, and Phenylalanine Metabolism: 21, 32
- Valine, leucine, and isoleucine metabolism: 19, 14
- Methionine Metabolism: 18, 9
- Glycolysis / Gluconeogenesis: 18, 30
- Amino acids and related molecules: 16, 11
- Oxidative Phosphorylation: 12, 20
- Pentose phosphate pathway: 12, 11
- Vitamins and Cofactor Biosynthesis: 11, 9
- Murein Biosynthesis: 11, 6
- PHAs Metabolism: 10, 1
- Transport, Outer Membrane: 10, 6
- Cysteine Metabolism: 10, 14
- Threonine and Lysine Metabolism: 10, 11
- Histidine metabolism: 10, 15
- Citric Acid Cycle: 9, 9
- Pyruvate metabolism: 8, 12
- Folate Metabolism: 8, 6
- Energy Metabolism: 8, 15
- Glycine and Serine Metabolism: 8, 8
- Amino Acid Metabolism: 7, 8
- Alanine and Aspartate Metabolism: 7, 16
- Nucleotide Metabolism: 6, 6
- Nitrogen metabolism: 6, 4
- Nucleotides and nucleic acids: 5, 1
- Aromatic Compound degradation: 5, 5
- Central Metabolism: 5, 10
- Anaplerotic Reactions: 5, 5
- NAD Metabolism: 5, 3
- 4 hydroxyphenylacetate catabolism: 4, 2
- Aromatic Compounds Degradation, B Ketoadipate pathway: 4, 1
- Nucleotides: 4, 3
- TCA cycle: 4, 6
- Aromatic Acid Breakdown: 3, 2
- Tyrosine metabolism: 3, 1
- Riboflavin metabolism: 3, 2
- Carbohydrates and related molecules: 3, 0
- Pyrimidine metabolism: 3, 4
- Fatty acid activation: 3, 2
- Fructose and mannose metabolism: 3, 4
- Glutamate metabolism: 3, 6
- Propanoate metabolism: 2, 3
- Purine synthesis: 2, 1
- Glycerolipid metabolism: 2, 1
- Tryptophan metabolism: 2, 3
- Fatty Acid Metabolism: 2, 0
- Glycine, serine and threonine metabolism: 2, 2
- Glyoxylate and dicarboxylate metabolism: 2, 1
- Methylglyoxal Metabolism: 2, 1
- Glycine, serine, alanine, and threonine metabolism: 2, 2
- Biomass and maintenance functions: 2, 2
- Pentose and glucuronate interconversions: 1, 1
- Aminosugars metabolism: 1, 0
- Carbohydrate Metabolism: 1, 1
- Alternate Carbon, Butanediol Metabolism: 1, 0
- Thiamine metabolism: 1, 1
- IMP Biosynthesis: 1, 1
- Ubiquinone Biosynthesis: 1, 1
- Alternate Carbon and Nitrogen source, Amines and Polyamines Metabolism: 1, 0
- Cellulose Metabolism: 1, 1
- Other Amino Acid Metabolism: 1, 1
- Other function: 1, 1
- Purine metabolism: 1, 0
- Valine, leucine and isoleucine degradation: 1, 0
- Fatty Acid Degradation: 1, 2
- Wood Ljungadhl Pathway: 1, 1
- Phosphate and sulfur: 1, 0
- Iron uptake and metabolism: 1, 0
- Membrane bioenergetics: 1, 1
- One carbon pool by folate: 1, 1
- Putative Transporters: 1, 1
- Glyoxylate Metabolism: 1, 2
- Calvin cycle/Pentose phosphate pathway: 1, 0
- Lipids: 1, 0
- Butanoate metabolism: 1, 1
- Channel-type facilitator: 1, 1
- Anaplerotic Pathway: 1, 3
- Respiratory chain: 1, 0
- Starch and sucrose metabolism: 1, 1
- Inositol phosphate metabolism: 1, 1
- 1 2 Propanediol Catabolism: 1, 1
- Inositol Metabolism: 1, 1
- Folate biosynthesis: 1, 0
- Secondary transporters: 1, 0
- Oxidoreduction of electron transfer metabolites: 1, 1
- Photosynthesis: 1, 0
- Sulfur metabolism: 1, 0
- Cofactor and Prosthetic Group Metabolism: 1, 3
- ATP-driven transport: 1, 5

Biomass reaction Biomass reaction: 0.000215957 10-Formyltetrahydrofolate + 0.497466 L-Alanine + 0.000215957 S-Adenosyl-L-methionine + 0.286451 L-Arginine + 0.233442 L-Asparagine + 0.233442 L-Aspartate + 52.4155 ATP + 0.00504062 Calcium + 0.00504062 Chloride + 0.000557809 Coenzyme A + 9.68419e-05 Co2+ + 0.129292 CTP + 0.000686609 Cu2+ + 0.0886878 L-Cysteine + 0.0253397 DATP + 0.0261638 DCTP + 0.0261638 DGTP + 0.0253397 DTTP + 0.000215957 Flavin adenine dinucleotide oxidized + 0.00650293 Fe2+ + 0.00756142 Fe3+ + 0.254849 L-Glutamine + 0.254849 L-Glutamate + 0.59329 Glycine + 0.208303 GTP + 47.0666 H2O + 0.0917461 L-Histidine + 0.281354 L-Isoleucine + 0.189029 Potassium + 0.436303 L-Leucine + 0.332324 L-Lysine + 0.148832 L-Methionine + 0.00840103 Magnesium + 0.000215957 5,10-Methylenetetrahydrofolate + 0.000669178 Mn2+ + 9.68419e-05 Menaquinol 8 + 0.00177318 Nicotinamide adenine dinucleotide + 0.000432883 Nicotinamide adenine dinucleotide phosphate + 0.179414 L-Phenylalanine + 0.214074 L-Proline + 0.000215957 Pyridoxal 5'-phosphate + 0.000215957 Riboflavin + 0.208977 L-Serine + 0.004201 Sulfate + 0.000215957 5,6,7,8-Tetrahydrofolate + 0.000215957 Thiamine diphosphate + 0.245675 L-Threonine + 0.0550478 L-Tryptophan + 0.133541 L-Tyrosine + 0.0968419 Undecaprenyl-diphospho-N-acetylmuramoyl-(N-acetylglucosamine)-L-ala-D-glu-meso-2,6-diaminopimeloyl-D-ala-D-ala + 0.139553 UTP + 0.409798 L-Valine + 0.000330231 Zinc => 52.2462 ADP + 52.2462 H+ + 52.242 Phosphate + 0.749462 Diphosphate